FAD biosynthesis in Campylobacter sputorum subsp. sputorum

Class: Cofactor biosynthesis. Proteins placed by automatic annotation (unreviewed entries).

Sub-pathway: FAD from FMN
Step 1 of 1: FAD synthase (EC 2.7.7.2); riboflavin kinase (EC 2.7.1.26). Genes: ribF (NCTC12475_01591, A0A381DLK8)
  FMN + ATP + H(+) = FAD + diphosphate [RHEA:17237]
  riboflavin + ATP = FMN + ADP + H(+) [RHEA:14357]
